MapMan bin: Protein modification > phosphorylation > TKL protein kinase superfamily > MLK protein kinase families
Species: Asparagus officinalis
Database: MapMan bin assignment (PLAZA 5.0)
Identifier: 18.4.1.31
Parent bin: Protein modification > phosphorylation > TKL protein kinase superfamily
Child terms with annotated genes: Protein modification > phosphorylation > TKL protein kinase superfamily > MLK protein kinase families > protein kinase (MLK-I) (1); Protein modification > phosphorylation > TKL protein kinase superfamily > MLK protein kinase families > protein kinase (MLK-II) (1); Protein modification > phosphorylation > TKL protein kinase superfamily > MLK protein kinase families > protein kinase (MLK-PP2C) (2)

Protein modification > phosphorylation > TKL protein kinase superfamily > MLK protein kinase families > protein kinase (MLK-I) (1):
- evm.TU.AsparagusV1_05.2728.V1.1

Protein modification > phosphorylation > TKL protein kinase superfamily > MLK protein kinase families > protein kinase (MLK-II) (1):
evm.TU.AsparagusV1_05.3272.V1.1

Protein modification > phosphorylation > TKL protein kinase superfamily > MLK protein kinase families > protein kinase (MLK-PP2C) (2):
evm.TU.AsparagusV1_05.2736.V1.1, evm.TU.AsparagusV1_05.2737.V1.1
